Fatty acid biosynthesis - Bacteroides zhangwenhongii
KEGG pathway bza00061
Organism: Bacteroides zhangwenhongii (Prokaryotes > Bacteria > Bacteroidota > Bacteroides)
Derived from the reference map by orthology, which does not show that the pathway is active here.
Only part of this genome's gene assignments is listed here.
Class: Metabolism > Lipid metabolism

[Reactions]
- Acetyl-[acyl-carrier protein] + Malonyl-[acyl-carrier protein] => Acetoacetyl-[acp]. Acetyl-[acyl-carrier protein] + Malonyl-[acyl-carrier protein] <=> Acetoacetyl-[acp] + CO2 + Acyl-carrier protein (R04355, EC 2.3.1.179). Catalysed by 3-oxoacyl-[acyl-carrier-protein] synthase II: fabF (ACNOHN_03450).
- Butyryl-[acp] + Malonyl-[acyl-carrier protein] => 3-Oxohexanoyl-[acp]. Butyryl-[acp] + Malonyl-[acyl-carrier protein] <=> 3-Oxohexanoyl-[acp] + CO2 + Acyl-carrier protein (R04952, EC 2.3.1.179). Catalysed by 3-oxoacyl-[acyl-carrier-protein] synthase II: fabF.
- Hexanoyl-[acp] + Malonyl-[acyl-carrier protein] => 3-Oxooctanoyl-[acp]. Hexanoyl-[acp] + Malonyl-[acyl-carrier protein] <=> 3-Oxooctanoyl-[acp] + CO2 + Acyl-carrier protein (R04957, EC 2.3.1.179). Catalysed by 3-oxoacyl-[acyl-carrier-protein] synthase II: fabF.
- Octanoyl-[acp] + Malonyl-[acyl-carrier protein] => 3-Oxodecanoyl-[acp]. Octanoyl-[acp] + Malonyl-[acyl-carrier protein] <=> 3-Oxodecanoyl-[acp] + CO2 + Acyl-carrier protein (R04960, EC 2.3.1.179). Catalysed by 3-oxoacyl-[acyl-carrier-protein] synthase II: fabF.
- Decanoyl-[acp] + Malonyl-[acyl-carrier protein] => 3-Oxododecanoyl-[acp]. Decanoyl-[acp] + Malonyl-[acyl-carrier protein] <=> 3-Oxododecanoyl-[acp] + CO2 + Acyl-carrier protein (R04963, EC 2.3.1.179). Catalysed by 3-oxoacyl-[acyl-carrier-protein] synthase II: fabF.
- Dodecanoyl-[acyl-carrier protein] + Malonyl-[acyl-carrier protein] => 3-Oxotetradecanoyl-[acp]. Dodecanoyl-[acyl-carrier protein] + Malonyl-[acyl-carrier protein] <=> 3-Oxotetradecanoyl-[acp] + CO2 + Acyl-carrier protein (R04726, EC 2.3.1.179). Catalysed by 3-oxoacyl-[acyl-carrier-protein] synthase II: fabF.
- Tetradecanoyl-[acp] + Malonyl-[acyl-carrier protein] => 3-Oxohexadecanoyl-[acp]. Tetradecanoyl-[acp] + Malonyl-[acyl-carrier protein] <=> 3-Oxohexadecanoyl-[acp] + CO2 + Acyl-carrier protein (R04968, EC 2.3.1.179). Catalysed by 3-oxoacyl-[acyl-carrier-protein] synthase II: fabF.
- Acetyl-CoA <=> Malonyl-CoA. ATP + Acetyl-CoA + HCO3- <=> ADP + Orthophosphate + Malonyl-CoA (R00742, EC 6.4.1.2). Catalysed by acetyl-CoA carboxylase, biotin carboxylase subunit: accC (ACNOHN_23245).
- Acyl-[acyl-carrier protein] + Malonyl-[acyl-carrier protein] => 3-Oxoacyl-[acyl-carrier protein]. Acyl-[acyl-carrier protein] + Malonyl-[acyl-carrier protein] <=> 3-Oxoacyl-[acyl-carrier protein] + CO2 + Acyl-carrier protein (R02768, EC 2.3.1.179). Catalysed by 3-oxoacyl-[acyl-carrier-protein] synthase II: fabF.
- Hexadecanoyl-[acp] + Malonyl-[acyl-carrier protein] => 3-Oxostearoyl-[acp]. Hexadecanoyl-[acp] + Malonyl-[acyl-carrier protein] <=> 3-Oxostearoyl-[acp] + Acyl-carrier protein + CO2 (R07762, EC 2.3.1.179). Catalysed by 3-oxoacyl-[acyl-carrier-protein] synthase II: fabF.

[Modules complete in this genome]
- Fatty acid biosynthesis, elongation (M00083)
